Pathway: Phenylalanine, tyrosine and tryptophan biosynthesis - Sinorhizobium sojae
KEGG pathway esj00400
Organism: Sinorhizobium sojae (Prokaryotes > Bacteria > Alphaproteobacteria > Sinorhizobium)
The steps and any description are KEGG's general ones. This genome's genes are matched to them by orthology.
Class: Metabolism > Amino acid metabolism

Shikimate pathway, phosphoenolpyruvate + erythrose-4P => chorismate (module M00022, complete in this genome):
1) Phosphoenolpyruvate + D-Erythrose 4-phosphate => 2-Dehydro-3-deoxy-D-arabino-heptonate 7-phosphate. Phosphoenolpyruvate + D-Erythrose 4-phosphate + H2O <=> 2-Dehydro-3-deoxy-D-arabino-heptonate 7-phosphate + Orthophosphate (R01826, EC 2.5.1.54). Catalysed by 3-deoxy-7-phosphoheptulonate synthase: SJ05684_c17560.
2) 2-Dehydro-3-deoxy-D-arabino-heptonate 7-phosphate => 3-Dehydroquinate. 2-Dehydro-3-deoxy-D-arabino-heptonate 7-phosphate <=> 3-Dehydroquinate + Orthophosphate (R03083, EC 4.2.3.4). Catalysed by 3-dehydroquinate synthase: SJ05684_c26930.
3) 3-Dehydroquinate <=> 3-Dehydroshikimate. 3-Dehydroquinate <=> 3-Dehydroshikimate + H2O (R03084, EC 4.2.1.10). Catalysed by 3-dehydroquinate dehydratase II: SJ05684_b53900, SJ05684_c09860.
4) 3-Dehydroshikimate <=> Shikimate. Shikimate + NADP+ <=> 3-Dehydroshikimate + NADPH + H+ (R02413, EC 1.1.1.25). Catalysed by shikimate dehydrogenase: SJ05684_c33710.
5) Shikimate => Shikimate 3-phosphate. ATP + Shikimate <=> ADP + Shikimate 3-phosphate (R02412, EC 2.7.1.71). Catalysed by shikimate kinase: SJ05684_c26940.
6) Shikimate 3-phosphate <=> 5-O-(1-Carboxyvinyl)-3-phosphoshikimate. Phosphoenolpyruvate + Shikimate 3-phosphate <=> Orthophosphate + 5-O-(1-Carboxyvinyl)-3-phosphoshikimate (R03460, EC 2.5.1.19). Catalysed by 3-phosphoshikimate 1-carboxyvinyltransferase: SJ05684_c35900.
7) 5-O-(1-Carboxyvinyl)-3-phosphoshikimate => Chorismate. 5-O-(1-Carboxyvinyl)-3-phosphoshikimate <=> Chorismate + Orthophosphate (R01714, EC 4.2.3.5). Catalysed by chorismate synthase: SJ05684_c05050.

Tryptophan biosynthesis, chorismate => tryptophan (module M00023, complete in this genome):
1) Chorismate => Anthranilate. Chorismate + Ammonia <=> Anthranilate + Pyruvate + H2O (R00985, EC 4.1.3.27). Catalysed by anthranilate synthase: SJ05684_c24340. Alternatively: Chorismate + L-Glutamine <=> Anthranilate + Pyruvate + L-Glutamate (R00986, EC 4.1.3.27). Catalysed by anthranilate synthase: SJ05684_c24340.
2) Anthranilate <=> N-(5-Phospho-D-ribosyl)anthranilate. N-(5-Phospho-D-ribosyl)anthranilate + Diphosphate <=> Anthranilate + 5-Phospho-alpha-D-ribose 1-diphosphate (R01073, EC 2.4.2.18). Catalysed by anthranilate phosphoribosyltransferase: SJ05684_c14560.
3) N-(5-Phospho-D-ribosyl)anthranilate <=> 1-(2-Carboxyphenylamino)-1-deoxy-D-ribulose 5-phosphate (R03509, EC 5.3.1.24). Catalysed by phosphoribosylanthranilate isomerase: SJ05684_c33970.
4) 1-(2-Carboxyphenylamino)-1-deoxy-D-ribulose 5-phosphate <=> Indoleglycerol phosphate. 1-(2-Carboxyphenylamino)-1-deoxy-D-ribulose 5-phosphate <=> Indoleglycerol phosphate + CO2 + H2O (R03508, EC 4.1.1.48). Catalysed by indole-3-glycerol phosphate synthase: SJ05684_c14550.
5) Indoleglycerol phosphate <=> L-Tryptophan. L-Serine + Indoleglycerol phosphate <=> L-Tryptophan + D-Glyceraldehyde 3-phosphate + H2O (R02722, EC 4.2.1.20). Catalysed by tryptophan synthase alpha chain: SJ05684_c33990; tryptophan synthase beta chain: SJ05684_c33980.

Phenylalanine biosynthesis, chorismate => phenylpyruvate => phenylalanine (module M00024, complete in this genome):
1) Chorismate <=> Prephenate (R01715, EC 5.4.99.5). Catalysed by chorismate mutase: SJ05684_c32760.
2) Prephenate => Phenylpyruvate. Prephenate <=> Phenylpyruvate + H2O + CO2 (R01373, EC 4.2.1.51). Catalysed by prephenate dehydratase: SJ05684_c35600.
3) Phenylpyruvate <=> L-Phenylalanine. L-Phenylalanine + 2-Oxoglutarate <=> Phenylpyruvate + L-Glutamate (R00694, EC 2.6.1.1, 2.6.1.57, 2.6.1.9). Catalysed by aspartate aminotransferase: SJ05684_c23620, SJ05684_c33170; histidinol-phosphate aminotransferase: SJ05684_c06830, SJ05684_c26790, SJ05684_c32990, SJ05684_a39860; aromatic-amino-acid transaminase: SJ05684_c36290.

Tyrosine biosynthesis, chorismate => arogenate => tyrosine (module M00040, complete in this genome):
1) Chorismate <=> Prephenate. Reaction R01715 (SJ05684_c32760), as in step 1 of module M00024.
2) Prephenate => L-Arogenate. Oxaloacetate + L-Arogenate <=> L-Aspartate + Prephenate (R01731, EC 2.6.1.57). Catalysed by aromatic-amino-acid transaminase: SJ05684_c36290.
3) L-Arogenate => L-Tyrosine. L-Arogenate + NAD+ <=> L-Tyrosine + CO2 + NADH + H+ (R00732, EC 1.3.1.43). Catalysed by cyclohexadieny/prephenate dehydrogenase: SJ05684_c26780.

Tyrosine biosynthesis, chorismate => HPP => tyrosine (module M00025, partly present):
1) Chorismate <=> Prephenate. Reaction R01715 (SJ05684_c32760), as in step 1 of module M00024.
2) Prephenate <=> 3-(4-Hydroxyphenyl)pyruvate. Prephenate + NAD+ <=> 3-(4-Hydroxyphenyl)pyruvate + CO2 + NADH + H+ (R01728, EC 1.3.1.12). Catalysed by cyclohexadieny/prephenate dehydrogenase: SJ05684_c26780.
3) 3-(4-Hydroxyphenyl)pyruvate <=> L-Tyrosine. L-Tyrosine + 2-Oxoglutarate <=> 3-(4-Hydroxyphenyl)pyruvate + L-Glutamate (R00734, EC 2.6.1.1, 2.6.1.57, 2.6.1.9). Catalysed by aspartate aminotransferase: SJ05684_c23620, SJ05684_c33170; histidinol-phosphate aminotransferase: SJ05684_c06830, SJ05684_c26790, SJ05684_c32990, SJ05684_a39860; aromatic-amino-acid transaminase: SJ05684_c36290.

Further reactions:
  L-Arogenate => L-Phenylalanine. L-Arogenate <=> L-Phenylalanine + H2O + CO2 (R00691, EC 4.2.1.51). Catalysed by prephenate dehydratase: SJ05684_c35600.
  3-Dehydroshikimate => 3,4-Dihydroxybenzoate. 3-Dehydroshikimate <=> 3,4-Dihydroxybenzoate + H2O (R01627, EC 4.2.1.118). Catalysed by 3-dehydroshikimate dehydratase: SJ05684_b47220.
  Shikimate <=> 3-Dehydroshikimate. Shikimate + NAD+ <=> 3-Dehydroshikimate + NADH + H+ (R06847, EC 1.1.1.24). Catalysed by quinate/shikimate dehydrogenase (NAD+): SJ05684_b47210, SJ05684_b53920.
  Indoleglycerol phosphate <=> Indole. Indoleglycerol phosphate <=> Indole + D-Glyceraldehyde 3-phosphate (R02340, EC 4.2.1.20). Catalysed by tryptophan synthase alpha chain: SJ05684_c33990; tryptophan synthase beta chain: SJ05684_c33980.
  Indole => L-Tryptophan. L-Serine + Indole <=> L-Tryptophan + H2O (R00674, EC 4.2.1.20). Catalysed by tryptophan synthase alpha chain: SJ05684_c33990; tryptophan synthase beta chain: SJ05684_c33980.
  Quinate <=> 3-Dehydroquinate. Quinate + NAD+ <=> 3-Dehydroquinate + NADH + H+ (R01872, EC 1.1.1.24). Catalysed by quinate/shikimate dehydrogenase (NAD+): SJ05684_b47210, SJ05684_b53920.

Modules complete in this genome:
  Shikimate pathway, phosphoenolpyruvate + erythrose-4P => chorismate (M00022)
  Tryptophan biosynthesis, chorismate => tryptophan (M00023)
  Phenylalanine biosynthesis, chorismate => phenylpyruvate => phenylalanine (M00024)
  Tyrosine biosynthesis, chorismate => arogenate => tyrosine (M00040)
